L-valine degradation in Phaeoacremonium minimum UCRPA7

Class: Amino-acid degradation. Proteins placed by automatic annotation (unreviewed entries).

Member: 3-hydroxyisobutyrate dehydrogenase (EC 1.1.1.31). Genes: UCRPA7_8112 (R8BAV5)
  3-hydroxy-2-methylpropanoate + NAD(+) = 2-methyl-3-oxopropanoate + NADH + H(+) [RHEA:17681]
